MapMan bin: Protein biosynthesis > translation initiation > pre-initiation complex (PIC) > eIF2B eIF2-GDP recycling complex > eIF2B-epsilon
Species: Galdieria sulphuraria
Database: MapMan bin assignment (Mercator4 X4, Ensembl Plants 39)
Identifier: 17.3.1.5.5
Parent bin: Protein biosynthesis > translation initiation > pre-initiation complex (PIC) > eIF2B eIF2-GDP recycling complex

Genes assigned to this bin (1):
- Gasu_32290 (translation initiation factor eIF-2B epsilon subunit)
